One subsystem of EMBL GEMs Thioclava atlantica 13D2W 2, a genome-scale metabolic model of Thioclava atlantica 13D2W 2: 3 reactions and 4 genes.
The model file names no subsystems; reactions are grouped by the subsystem or pathway that their identifiers have in BiGG, VMH, KEGG or MetaCyc, so a group may be only a fragment of its pathway.

1. Pyruvate carboxylase, EC 6.4.1.1
   ATP + Bicarbonate + Pyruvate => ADP + H+ + Oxaloacetate + Phosphate  (cytosol)
   Genes: WP_038147624.1

2. Pyruvate dehydrogenase (dihydrolipoamide dehydrogenase) reversible, EC 1.8.1.4
   NAD+ + Dihydrolipoamide => H+ + NADH + Lipoamide  (cytosol)
   Genes: WP_038144211.1 or WP_038146134.1 or WP_038146554.1

3. Oxoglutarate dehydrogenase (lipoamide), EC 1.2.4.2
   2-Oxoglutarate + H+ + Lipoamide <=> CO2 + S Succinyldihydrolipoamide  (cytosol)

Genes: WP_038147624.1, WP_038144211.1, WP_038146134.1, WP_038146554.1

Subsystem: TCA cycle